Phenazine biosynthesis - Kushneria marisflavi
KEGG pathway kma00405
Organism: Kushneria marisflavi (Prokaryotes > Bacteria > other Gammaproteobacteria > Kushneria)
Derived from the reference map by orthology, which does not show that the pathway is active here.
Class: Metabolism > Biosynthesis of other secondary metabolites

Reactions
* (5S,6S)-6-Amino-5-hydroxycyclohexa-1,3-diene-1-carboxylate <=> (1R,6S)-6-Amino-5-oxocyclohex-2-ene-1-carboxylate (R09707, EC 5.3.3.17). Catalysed by trans-2,3-dihydro-3-hydroxyanthranilate isomerase: B9H00_09660.
* Chorismate => Anthranilate. Chorismate + L-Glutamine <=> Anthranilate + Pyruvate + L-Glutamate (R00986, EC 4.1.3.27). Catalysed by anthranilate synthase component I: B9H00_14925; anthranilate synthase component II: B9H00_14930.
